# Ascorbate and aldarate metabolism - Alistipes indistinctus
KEGG pathway ait00053
Organism: Alistipes indistinctus (Prokaryotes > Bacteria > Bacteroidota > Alistipes)
Genes are placed on KEGG's reference pathway by orthology. The organism may not use every step.
Class: Metabolism > Carbohydrate metabolism

UDP-GlcA/GalA biosynthesis, UDP-Glc => UDP-GlcA => UDP-GalA (module M00999, complete in this genome):
1. UDP-glucose => UDP-glucuronate. UDP-glucose + H2O + 2 NAD+ <=> UDP-glucuronate + 2 NADH + 2 H+ (R00286, EC 1.1.1.22). Catalysed by UDPglucose 6-dehydrogenase: AI2BBH_07940, AI2BBH_09250.
2. UDP-glucuronate <=> UDP-D-galacturonate (R01385, EC 5.1.3.6). Catalysed by UDP-glucuronate 4-epimerase: AI2BBH_07910.

Further reactions:
L-Xylulose 5-phosphate => L-Ribulose 5-phosphate. L-Ribulose 5-phosphate <=> L-Xylulose 5-phosphate (R03244, EC 5.1.3.22). Catalysed by L-ribulose-5-phosphate 3-epimerase: AI2BBH_10650.
D-Glucuronolactone <=> D-Glucarate. D-Glucuronolactone + NAD+ + 2 H2O <=> D-Glucarate + NADH + H+ (R02957, EC 1.2.1.3). Catalysed by aldehyde dehydrogenase (NAD+): ywdH (AI2BBH_21020).
2,5-Dioxopentanoate <=> 2-Oxoglutarate. 2,5-Dioxopentanoate + NADP+ + H2O <=> 2-Oxoglutarate + NADPH + H+ (R00264, EC 1.2.1.3). Catalysed by aldehyde dehydrogenase (NAD+): ywdH.

Modules complete in this genome:
UDP-GlcA/GalA biosynthesis, UDP-Glc => UDP-GlcA => UDP-GalA (M00999)
